Organism: Pedococcus badiiscoriae. Proteins placed by automatic annotation (unreviewed entries).

Sub-pathway: glycine from L-threonine
Step 1 of 2: L-threonine 3-dehydrogenase (EC 1.1.1.103). Genes: tdh (BJ986_003022, A0A852WQP9)
  L-threonine + NAD(+) = (2S)-2-amino-3-oxobutanoate + NADH + H(+) [RHEA:13161]
Step 2 of 2: glycine C-acetyltransferase (EC 2.3.1.29). Genes: kbl (BJ986_003023, A0A852WTF6)
  glycine + acetyl-CoA = (2S)-2-amino-3-oxobutanoate + CoA [RHEA:20736]

Pathway: L-threonine degradation via oxydo-reductase pathway (amino-acid degradation) in Pedococcus badiiscoriae.
